A KEGG organism pathway
Organism: Terrirhizobium terrae (Prokaryotes > Bacteria > Alphaproteobacteria > Terrirhizobium)
The steps and any description are KEGG's general ones. This genome's genes are matched to them by orthology.

## Reactions
  4-Methylbenzyl alcohol => p-Tolualdehyde. 4-Methylbenzyl alcohol + NAD+ <=> p-Tolualdehyde + NADH + H+ (R05282, EC 1.1.1.90). Catalysed by aryl-alcohol dehydrogenase: N7E02_06405.
  2-Methylbenzyl alcohol => 2-Methylbenzaldehyde. 2-Methylbenzyl alcohol + NAD+ <=> 2-Methylbenzaldehyde + NADH + H+ (R05348, EC 1.1.1.90). Catalysed by aryl-alcohol dehydrogenase: N7E02_06405.
  3-Methylbenzyl alcohol => 3-Methylbenzaldehyde. 3-Methylbenzyl alcohol + NAD+ <=> 3-Methylbenzaldehyde + NADH + H+ (R05347, EC 1.1.1.90). Catalysed by aryl-alcohol dehydrogenase: N7E02_06405.
  4-Methylcatechol => 2-Hydroxy-5-methyl-cis,cis-muconic semialdehyde. 4-Methylcatechol + Oxygen <=> 2-Hydroxy-5-methyl-cis,cis-muconic semialdehyde (R05295, EC 1.13.11.2). Catalysed by catechol 2,3-dioxygenase: N7E02_21110.
  2-Hydroxy-5-methyl-cis,cis-muconate <=> 2-Oxo-5-methyl-cis-muconate (R05389, EC 5.3.2.6). Catalysed by 4-oxalocrotonate tautomerase: N7E02_09960, N7E02_17225.
  2,3-Dihydroxytoluene => 2-Hydroxy-6-keto-2,4-heptadienoate. 2,3-Dihydroxytoluene + Oxygen <=> 2-Hydroxy-6-keto-2,4-heptadienoate (R04089, EC 1.13.11.2). Catalysed by catechol 2,3-dioxygenase: N7E02_21110.

The pathway described above: Xylene degradation - Terrirhizobium terrae
KEGG pathway asit00622
Class: Metabolism > Xenobiotics biodegradation and metabolism
